Transport, Inner Membrane in Salegentibacter flavus DSM 17794
Subsystem of EMBL GEMs Salegentibacter flavus DSM 17794, a genome-scale metabolic model of Salegentibacter flavus DSM 17794. It holds 67 reactions and 21 genes.
The model file names no subsystems; reactions are grouped by the subsystem or pathway that their identifiers have in BiGG, VMH, KEGG or MetaCyc, so a group may be only a fragment of its pathway.

1. 1,2 diacylglycerol transport via flipping (periplasm to cytoplasm, n-C16:1) (12DGR161tipp)
   1,2-Diacyl-sn-glycerol (dihexadec-9-enoyl, n-C16:1) [periplasm] → 1,2-Diacyl-sn-glycerol (dihexadec-9-enoyl, n-C16:1) [cytosol]

2. 1,2 diacylglycerol transport via flipping (periplasm to cytoplasm, n-C18:1) (12DGR181tipp)
   1,2-Diacyl-sn-glycerol (dioctadec-11-enoyl, n-C18:1) [periplasm] → 1,2-Diacyl-sn-glycerol (dioctadec-11-enoyl, n-C18:1) [cytosol]

3. 2-Acyl-sn-glycero-3-phosphoethanolamine (n-C14:1) transporter via facilitated diffusion (periplasm) (2AGPE141tipp)
   2-Acyl-sn-glycero-3-phosphoethanolamine (n-C14:1) [periplasm] → 2-Acyl-sn-glycero-3-phosphoethanolamine (n-C14:1) [cytosol]

4. 2-Acyl-sn-glycero-3-phosphoethanolamine (n-C16:0) transporter via facilitated diffusion (periplasm) (2AGPE160tipp)
   2-Acyl-sn-glycero-3-phosphoethanolamine (n-C16:0) [periplasm] → 2-Acyl-sn-glycero-3-phosphoethanolamine (n-C16:0) [cytosol]

5. 2-Acyl-sn-glycero-3-phosphoethanolamine (n-C18:0) transporter via facilitated diffusion (periplasm) (2AGPE180tipp)
   2-Acyl-sn-glycero-3-phosphoethanolamine (n-C18:0) [periplasm] → 2-Acyl-sn-glycero-3-phosphoethanolamine (n-C18:0) [cytosol]

6. 2-Acyl-sn-glycero-3-phosphoglycerol (n-C14:0) transporter via facilitated diffusion (periplasm) (2AGPG140tipp)
   2-Acyl-sn-glycero-3-phosphoglycerol (n-C14:0) [periplasm] → 2-Acyl-sn-glycero-3-phosphoglycerol (n-C14:0) [cytosol]

7. 2-Acyl-sn-glycero-3-phosphoglycerol (n-C16:0) transporter via facilitated diffusion (periplasm) (2AGPG160tipp)
   2-Acyl-sn-glycero-3-phosphoglycerol (n-C16:0) [periplasm] → 2-Acyl-sn-glycero-3-phosphoglycerol (n-C16:0) [cytosol]

8. Acetoacetate transport via proton symport  (periplasm) (ACACt2pp)
   Acetoacetate [periplasm] + H+ [periplasm] ⇌ Acetoacetate [cytosol] + H+ [cytosol]
   Genes: WP_093408633.1

9. L-aspartate transport in via proton symport (periplasm) (ASPt2pp)
   L-Aspartate [periplasm] + H+ [periplasm] → L-Aspartate [cytosol] + H+ [cytosol]
   Genes: WP_093407138.1

10. Butyrate transport via proton symport, reversible (periplasm) (BUTt2rpp)
   Butyrate (n-C4:0) [periplasm] + H+ [periplasm] ⇌ Butyrate (n-C4:0) [cytosol] + H+ [cytosol]
   Genes: WP_093408633.1

11. Calcium transport via ABC system (periplasm) (CA2abcpp), EC 3.6.3.8
   ATP [cytosol] + H2O [cytosol] + Calcium [periplasm] → ADP [cytosol] + Calcium [cytosol] + H+ [cytosol] + Phosphate [cytosol]
   Genes: WP_093405183.1

12. Choline transport via proton symport (periplasm) (CHLt2pp)
   Choline [periplasm] + H+ [periplasm] → Choline [cytosol] + H+ [cytosol]
   Genes: WP_093410628.1

13. CO2 transporter via diffusion (periplasm) (CO2tpp)
   CO2 [periplasm] ⇌ CO2 [cytosol]
   Genes: none (spontaneous)

14. D-arabinose transport via proton antiport (periplasm) (DARBt3ipp)
   H+ [periplasm] + D Arabinose [cytosol] → H+ [cytosol] + D Arabinose [periplasm]
   Genes: WP_093408371.1

15. Ethanol reversible transport via diffusion (periplasm) (ETOHtrpp)
   Ethanol [periplasm] ⇌ Ethanol [cytosol]
   Genes: none (spontaneous)

16. Fatty-acid--CoA ligase (isobutanoate transport via vectoral Co-A coupling) (FACOAL40It2pp)
   ATP [cytosol] + CoA [cytosol] + H+ [periplasm] + Isobutyrate [periplasm] → AMP [cytosol] + H+ [cytosol] + Diphosphate [cytosol] + Isobutyryl-CoA [cytosol]

17. Iron (II) transport via ABC system (GTP) (periplasm) (FE2Gabcpp)
   GTP [cytosol] + H2O [cytosol] + Fe2+ [periplasm] → Fe2+ [cytosol] + GDP [cytosol] + H+ [cytosol] + Phosphate [cytosol]
   Genes: WP_093409472.1

18. Iron (III) transport via ABC system (GTP) (periplasm) (FE3Gabcpp)
   GTP [cytosol] + H2O [cytosol] + Fe3+ [periplasm] → Fe3+ [cytosol] + GDP [cytosol] + H+ [cytosol] + Phosphate [cytosol]
   Genes: WP_093409472.1

19. Enterochelin transport2 via ABC system periplasm (FEENTER2tpp)
   ATP [cytosol] + Enterochelin [cytosol] + H2O [cytosol] → ADP [cytosol] + H+ [cytosol] + Phosphate [cytosol] + Enterochelin [periplasm]
   Genes: WP_093409629.1

20. L-fucose transport via proton symport (periplasm) (FUCtpp)
   L-Fucose [periplasm] + H+ [periplasm] ⇌ L-Fucose [cytosol] + H+ [cytosol]
   Genes: WP_093408231.1

21. Sn-glycerol-3-phosphoglycerol transport via ABC system (periplasm) (G3PGabcpp)
   ATP [cytosol] + H2O [cytosol] + Glycerophosphoglycerol [periplasm] → ADP [cytosol] + Glycerophosphoglycerol [cytosol] + H+ [cytosol] + Phosphate [cytosol]

22. D-gluconate transport via proton symport, reversible (periplasm) (GLCNt2rpp)
   D-Gluconate [periplasm] + H+ [periplasm] ⇌ D-Gluconate [cytosol] + H+ [cytosol]
   Genes: WP_093410924.1

23. D-glucose transport in via proton symport (periplasm) (GLCt2pp)
   D-Glucose [periplasm] + H+ [periplasm] → D-Glucose [cytosol] + H+ [cytosol]
   Genes: WP_093411422.1

24. L-glutamate transport via proton symport, reversible (periplasm) (GLUt2rpp)
   L-Glutamate [periplasm] + H+ [periplasm] ⇌ L-Glutamate [cytosol] + H+ [cytosol]
   Genes: WP_093407138.1

25. Glycerol-3-phosphate : phosphate antiporter (periplasm) (GLYC3Pt6pp)
   Phosphate [cytosol] + Glycerol 3-phosphate [periplasm] → Glycerol 3-phosphate [cytosol] + Phosphate [periplasm]

26. Glycerol transport via channel (periplasm) (GLYCtpp)
   Glycerol [cytosol] ⇌ Glycerol [periplasm]
   Genes: none (spontaneous)

27. H2O transport via diffusion (periplasm) (H2Otpp)
   H2O [periplasm] ⇌ H2O [cytosol]
   Genes: none (spontaneous)

28. Hexanoate transport via proton symport, reversible (periplasm) (HEXt2rpp)
   H+ [periplasm] + Hexanoate (n-C6:0) [periplasm] ⇌ H+ [cytosol] + Hexanoate (n-C6:0) [cytosol]
   Genes: WP_093408633.1

29. Na+/myo-inositol symporter (periplasm) (INOSTt4pp)
   Myo-Inositol [periplasm] + Sodium [periplasm] → Myo-Inositol [cytosol] + Sodium [cytosol]
   Genes: WP_093411218.1

30. KDO(2)-lipid IV A transport via ABC system (periplasm) (K2L4Aabcpp)
   ATP [cytosol] + H2O [cytosol] + KDO(2)-lipid IV(A) [cytosol] → ADP [cytosol] + H+ [cytosol] + Phosphate [cytosol] + KDO(2)-lipid IV(A) [periplasm]
   Genes: WP_093406272.1 or WP_093406475.1

31. L-alanyl-D-glutamate transport in via proton symport (periplasm) (LALADGLUtpp)
   L-alanine-D-glutamate [periplasm] + H+ [periplasm] → L-alanine-D-glutamate [cytosol] + H+ [cytosol]
   Genes: WP_093408703.1

32. L-alanyl-L-glutamate transport in via proton symport (periplasm) (LALALGLUtpp)
   L-alanine-L-glutamate [periplasm] + H+ [periplasm] → L-alanine-L-glutamate [cytosol] + H+ [cytosol]
   Genes: WP_093408703.1

33. L-lysine transport out via proton antiport (cytoplasm to periplasm) (LYSt3pp)
   L-Lysine [cytosol] + H+ [periplasm] → H+ [cytosol] + L-Lysine [periplasm]
   Genes: WP_093410680.1

34. Methanol reversible transport via diffusion (periplasm) (MEOHtrpp)
   Methanol [periplasm] ⇌ Methanol [cytosol]
   Genes: none (spontaneous)

35. Oxalate:Formate antiporter (periplasm) (OXFOt4pp)
   Formate [cytosol] + Oxalate [periplasm] ⇌ Oxalate [cytosol] + Formate [periplasm]
   Genes: WP_093405681.1

36. Phosphatidate transport via ABC system (n-C12:0, periplasm) (PA120abcpp)
   ATP [cytosol] + H2O [cytosol] + 1,2-didodecanoyl-sn-glycerol 3-phosphate [cytosol] → ADP [cytosol] + H+ [cytosol] + Phosphate [cytosol] + 1,2-didodecanoyl-sn-glycerol 3-phosphate [periplasm]
   Genes: WP_093406272.1 or WP_093406475.1

37. Phosphatidate transport via ABC system (n-C14:0, periplasm) (PA140abcpp)
   ATP [cytosol] + H2O [cytosol] + 1,2-ditetradecanoyl-sn-glycerol 3-phosphate [cytosol] → ADP [cytosol] + H+ [cytosol] + Phosphate [cytosol] + 1,2-ditetradecanoyl-sn-glycerol 3-phosphate [periplasm]
   Genes: WP_093406272.1 or WP_093406475.1

38. Phosphatidate transport via ABC system (n-C14:1, periplasm) (PA141abcpp)
   ATP [cytosol] + H2O [cytosol] + 1,2-ditetradec-7-enoyl-sn-glycerol 3-phosphate [cytosol] → ADP [cytosol] + H+ [cytosol] + Phosphate [cytosol] + 1,2-ditetradec-7-enoyl-sn-glycerol 3-phosphate [periplasm]
   Genes: WP_093406272.1 or WP_093406475.1

39. Phosphatidate transport via ABC system (n-C16:0, periplasm) (PA160abcpp)
   ATP [cytosol] + H2O [cytosol] + 1,2-dihexadecanoyl-sn-glycerol 3-phosphate [cytosol] → ADP [cytosol] + H+ [cytosol] + Phosphate [cytosol] + 1,2-dihexadecanoyl-sn-glycerol 3-phosphate [periplasm]
   Genes: WP_093406272.1 or WP_093406475.1

40. Phosphatidate transport via ABC system (n-C16:1, periplasm) (PA161abcpp)
   ATP [cytosol] + H2O [cytosol] + 1,2-dihexadec-9-enoyl-sn-glycerol 3-phosphate [cytosol] → ADP [cytosol] + H+ [cytosol] + Phosphate [cytosol] + 1,2-dihexadec-9-enoyl-sn-glycerol 3-phosphate [periplasm]
   Genes: WP_093406272.1 or WP_093406475.1

41. Phosphatidate transport via ABC system (n-C18:0, periplasm) (PA180abcpp)
   ATP [cytosol] + H2O [cytosol] + 1,2-dioctadecanoyl-sn-glycerol 3-phosphate [cytosol] → ADP [cytosol] + H+ [cytosol] + Phosphate [cytosol] + 1,2-dioctadecanoyl-sn-glycerol 3-phosphate [periplasm]
   Genes: WP_093406272.1 or WP_093406475.1

42. Phosphatidate transport via ABC system (n-C18:1, periplasm) (PA181abcpp)
   ATP [cytosol] + H2O [cytosol] + 1,2-dioctadec-11-enoyl-sn-glycerol 3-phosphate [cytosol] → ADP [cytosol] + H+ [cytosol] + Phosphate [cytosol] + 1,2-dioctadec-11-enoyl-sn-glycerol 3-phosphate [periplasm]
   Genes: WP_093406272.1 or WP_093406475.1

43. Phosphatidylethanolamine transport via ABC system (n-C12:0, periplasm) (PE120abcpp)
   ATP [cytosol] + H2O [cytosol] + Phosphatidylethanolamine (didodecanoyl, n-C12:0) [cytosol] → ADP [cytosol] + H+ [cytosol] + Phosphate [cytosol] + Phosphatidylethanolamine (didodecanoyl, n-C12:0) [periplasm]
   Genes: WP_093406272.1 or WP_093406475.1 or WP_093409629.1

44. Phosphatidylethanolamine transport via ABC system (n-C14:0, periplasm) (PE140abcpp)
   ATP [cytosol] + H2O [cytosol] + Phosphatidylethanolamine (ditetradecanoyl, n-C14:0) [cytosol] → ADP [cytosol] + H+ [cytosol] + Phosphate [cytosol] + Phosphatidylethanolamine (ditetradecanoyl, n-C14:0) [periplasm]
   Genes: WP_093406272.1 or WP_093406475.1

45. Phosphatidylethanolamine transport via ABC system (n-C14:1, periplasm) (PE141abcpp)
   ATP [cytosol] + H2O [cytosol] + Phosphatidylethanolamine (ditetradec-7-enoyl, n-C14:1) [cytosol] → ADP [cytosol] + H+ [cytosol] + Phosphate [cytosol] + Phosphatidylethanolamine (ditetradec-7-enoyl, n-C14:1) [periplasm]
   Genes: WP_093406272.1 or WP_093406475.1

46. Phosphatidylethanolamine transport via ABC system (n-C16:0, periplasm) (PE160abcpp)
   ATP [cytosol] + H2O [cytosol] + Phosphatidylethanolamine (dihexadecanoyl, n-C16:0) [cytosol] → ADP [cytosol] + H+ [cytosol] + Phosphate [cytosol] + Phosphatidylethanolamine (dihexadecanoyl, n-C16:0) [periplasm]
   Genes: WP_093406272.1 or WP_093406475.1 or WP_093409629.1

47. Phosphatidylethanolamine transport via ABC system (n-C16:1, periplasm) (PE161abcpp)
   ATP [cytosol] + H2O [cytosol] + Phosphatidylethanolamine (dihexadec-9enoyl, n-C16:1) [cytosol] → ADP [cytosol] + H+ [cytosol] + Phosphate [cytosol] + Phosphatidylethanolamine (dihexadec-9enoyl, n-C16:1) [periplasm]
   Genes: WP_093406272.1 or WP_093406475.1 or WP_093409629.1

48. Phosphatidylethanolamine transport via ABC system (n-C18:0, periplasm) (PE180abcpp)
   ATP [cytosol] + H2O [cytosol] + Phosphatidylethanolamine (dioctadecanoyl, n-C18:0) [cytosol] → ADP [cytosol] + H+ [cytosol] + Phosphate [cytosol] + Phosphatidylethanolamine (dioctadecanoyl, n-C18:0) [periplasm]
   Genes: WP_093406272.1 or WP_093406475.1 or WP_093409629.1

49. Phosphatidylethanolamine transport via ABC system (n-C18:1, periplasm) (PE181abcpp)
   ATP [cytosol] + H2O [cytosol] + Phosphatidylethanolamine (dioctadec-11-enoyl, n-C18:1) [cytosol] → ADP [cytosol] + H+ [cytosol] + Phosphate [cytosol] + Phosphatidylethanolamine (dioctadec-11-enoyl, n-C18:1) [periplasm]
   Genes: WP_093406272.1 or WP_093406475.1 or WP_093409629.1

50. Phosphatidylglycerol transport via ABC system (n-C12:0, periplasm) (PG120abcpp)
   ATP [cytosol] + H2O [cytosol] + Phosphatidylglycerol (didodecanoyl, n-C12:0) [cytosol] → ADP [cytosol] + H+ [cytosol] + Phosphate [cytosol] + Phosphatidylglycerol (didodecanoyl, n-C12:0) [periplasm]
   Genes: WP_093406272.1 or WP_093406475.1

51. Phosphatidylglycerol transport via ABC system (n-C14:0, periplasm) (PG140abcpp)
   ATP [cytosol] + H2O [cytosol] + Phosphatidylglycerol (ditetradecanoyl, n-C14:0) [cytosol] → ADP [cytosol] + H+ [cytosol] + Phosphate [cytosol] + Phosphatidylglycerol (ditetradecanoyl, n-C14:0) [periplasm]
   Genes: WP_093406272.1 or WP_093406475.1

52. Phosphatidylglycerol transport via ABC system (n-C14:1, periplasm) (PG141abcpp)
   ATP [cytosol] + H2O [cytosol] + Phosphatidylglycerol (ditetradec-7-enoyl, n-C14:1) [cytosol] → ADP [cytosol] + H+ [cytosol] + Phosphate [cytosol] + Phosphatidylglycerol (ditetradec-7-enoyl, n-C14:1) [periplasm]
   Genes: WP_093406272.1 or WP_093406475.1

53. Phosphatidylglycerol transport via ABC system (n-C16:0, periplasm) (PG160abcpp)
   ATP [cytosol] + H2O [cytosol] + Phosphatidylglycerol (dihexadecanoyl, n-C16:0) [cytosol] → ADP [cytosol] + H+ [cytosol] + Phosphate [cytosol] + Phosphatidylglycerol (dihexadecanoyl, n-C16:0) [periplasm]
   Genes: WP_093406272.1 or WP_093406475.1

54. Phosphatidylglycerol transport via ABC system (n-C16:1, periplasm) (PG161abcpp)
   ATP [cytosol] + H2O [cytosol] + Phosphatidylglycerol (dihexadec-9-enoyl, n-C16:1) [cytosol] → ADP [cytosol] + H+ [cytosol] + Phosphate [cytosol] + Phosphatidylglycerol (dihexadec-9-enoyl, n-C16:1) [periplasm]
   Genes: WP_093406272.1 or WP_093406475.1

55. Phosphatidylglycerol transport via ABC system (n-C18:0, periplasm) (PG180abcpp)
   ATP [cytosol] + H2O [cytosol] + Phosphatidylglycerol (dioctadecanoyl, n-C18:0) [cytosol] → ADP [cytosol] + H+ [cytosol] + Phosphate [cytosol] + Phosphatidylglycerol (dioctadecanoyl, n-C18:0) [periplasm]
   Genes: WP_093406272.1 or WP_093406475.1

56. Phosphatidylglycerol transport via ABC system (n-C18:1, periplasm) (PG181abcpp)
   ATP [cytosol] + H2O [cytosol] + Phosphatidylglycerol (dioctadec-11-enoyl, n-C18:1) [cytosol] → ADP [cytosol] + H+ [cytosol] + Phosphate [cytosol] + Phosphatidylglycerol (dioctadec-11-enoyl, n-C18:1) [periplasm]
   Genes: WP_093406272.1 or WP_093406475.1

57. Phosphatidylglycerophosphate transport via ABC system (n-C12:0, periplasm) (PGP120abcpp)
   ATP [cytosol] + H2O [cytosol] + Phosphatidylglycerophosphate (didodecanoyl, n-C12:0) [cytosol] → ADP [cytosol] + H+ [cytosol] + Phosphate [cytosol] + Phosphatidylglycerophosphate (didodecanoyl, n-C12:0) [periplasm]
   Genes: WP_093406272.1 or WP_093406475.1 or WP_093409629.1

58. Phosphatidylglycerophosphate transport via ABC system (n-C14:1, periplasm) (PGP141abcpp)
   ATP [cytosol] + H2O [cytosol] + Phosphatidylglycerophosphate (ditetradec-7-enoyl, n-C14:1) [cytosol] → ADP [cytosol] + H+ [cytosol] + Phosphate [cytosol] + Phosphatidylglycerophosphate (ditetradec-7-enoyl, n-C14:1) [periplasm]
   Genes: WP_093406272.1 or WP_093406475.1

59. Phosphatidylglycerophosphate transport via ABC system (n-C18:0, periplasm) (PGP180abcpp)
   ATP [cytosol] + H2O [cytosol] + Phosphatidylglycerophosphate (dioctadecanoyl, n-C18:0) [cytosol] → ADP [cytosol] + H+ [cytosol] + Phosphate [cytosol] + Phosphatidylglycerophosphate (dioctadecanoyl, n-C18:0) [periplasm]
   Genes: WP_093406272.1 or WP_093406475.1 or WP_093409629.1

60. Inorganic diphosphatase (one proton translocation) (periplasm) (PPA_1pp), EC 3.6.1.1
   H2O [cytosol] + Diphosphate [cytosol] → 2 Phosphate [cytosol] + H+ [periplasm]
   Genes: WP_093406716.1

61. Na+/Propionate symporter (periplasm) (PPAt4pp)
   Sodium [periplasm] + Propionate (n-C3:0) [periplasm] → Sodium [cytosol] + Propionate (n-C3:0) [cytosol]

62. L-Prolinylglycine (Pro-Gly) transport via ABC system (periplasm) (PROGLYabcpp)
   ATP [cytosol] + H2O [cytosol] + L-Prolinylglycine [periplasm] → ADP [cytosol] + H+ [cytosol] + Phosphate [cytosol] + L-Prolinylglycine [cytosol]

63. Salmochelin S4 transport via ABC system periplasm (SALCHS4abcpp)
   ATP [cytosol] + H2O [cytosol] + Salmochelin-S4 [cytosol] → ADP [cytosol] + H+ [cytosol] + Phosphate [cytosol] + Salmochelin-S4 [periplasm]
   Genes: WP_093409629.1

64. Taurine transport via ABC system (periplasm) (TAURabcpp), EC 3.6.3.36
   ATP [cytosol] + H2O [cytosol] + Taurine [periplasm] → ADP [cytosol] + H+ [cytosol] + Phosphate [cytosol] + Taurine [cytosol]

65. D-xylose transport in via proton symport (periplasm) (XYLt2pp)
   H+ [periplasm] + D-Xylose [periplasm] → H+ [cytosol] + D-Xylose [cytosol]
   Genes: WP_093404313.1 or WP_093411422.1

66. Indole transport via proton symport, irreversible (periplasm) (INDOLEt2pp)
   H+ [cytosol] + Indole [cytosol] → H+ [periplasm] + Indole [periplasm]
   Genes: WP_093409257.1 or WP_093410467.1 or (WP_093409257.1 and WP_093409259.1)

67. Indole transport via proton symport, reversible (periplasm) (INDOLEt2rpp)
   H+ [periplasm] + Indole [periplasm] ⇌ H+ [cytosol] + Indole [cytosol]

Genes: WP_093408633.1, WP_093407138.1, WP_093405183.1, WP_093410628.1, WP_093408371.1, WP_093409472.1, WP_093409629.1, WP_093408231.1, WP_093410924.1, WP_093411422.1, WP_093409257.1, WP_093410467.1, WP_093409259.1, WP_093411218.1, WP_093406272.1, WP_093406475.1, WP_093408703.1, WP_093410680.1, WP_093405681.1, WP_093406716.1, WP_093404313.1